One subsystem of AGORA2 Lachnospiraceae nov ERR1022431, a genome-scale metabolic model of Lachnospiraceae nov ERR1022431, version 2.01: 7 reactions and 12 genes.
Reactions are grouped by the subsystem they have in other AGORA2 strains.

1. D-Fructose 1-Phosphate D-Glyceraldehyde-3-Phosphate-Lyase, EC 4.1.2.13
   D-Fructose 1-phosphate ⇌ Dihydroxyacetone phosphate + D-Glyceraldehyde  (cytoplasm)
   Genes: ERR1022431.contigs.RAST.CDS.237

2. Rhamnulose-1-phosphate aldolase, EC 4.1.2.19
   L-Rhamnulose 1-phosphate ⇌ Dihydroxyacetone phosphate + (S)-lactaldehyde  (cytoplasm)
   Genes: ERR1022431.contigs.RAST.CDS.1728

3. Alpha-galactosidase (EC 3.2.1.22)
   H2O + mannotriose (beta-1,4) ⇌ D-Galactose + Melibiose  (cytoplasm)
   Genes: ERR1022431.contigs.RAST.CDS.3423 or ERR1022431.contigs.RAST.CDS.91 or ERR1022431.contigs.RAST.CDS.1556 or ERR1022431.contigs.RAST.CDS.1554 or ERR1022431.contigs.RAST.CDS.93 or ERR1022431.contigs.RAST.CDS.1555

4. Phosphomannomutase, EC 5.4.2.8
   D-Mannose 1-phosphate ⇌ D-Mannose 6-phosphate  (cytoplasm)
   Genes: ERR1022431.contigs.RAST.CDS.3190

5. Mannose-6-Phosphate Isomerase, EC 5.3.1.8
   D-Mannose 6-phosphate ⇌ D-Fructose 6-phosphate  (cytoplasm)
   Genes: ERR1022431.contigs.RAST.CDS.2957

6. D-Sorbitol Dehydrogenase (D-Fructose Producing), EC 1.1.1.14, 1.1.1.15
   NAD+ + D-glucitol → D-Fructose + H+ + NADH  (cytoplasm)
   Genes: ERR1022431.contigs.RAST.CDS.2947

7. Hexokinase (D-Fructose:ATP), EC 2.7.1.1, 2.7.1.4
   ATP + D-Fructose → ADP + D-Fructose 6-phosphate + H+  (cytoplasm)
   Genes: ERR1022431.contigs.RAST.CDS.2958

Genes: ERR1022431.contigs.RAST.CDS.237, ERR1022431.contigs.RAST.CDS.2958, ERR1022431.contigs.RAST.CDS.2957, ERR1022431.contigs.RAST.CDS.3423, ERR1022431.contigs.RAST.CDS.91, ERR1022431.contigs.RAST.CDS.1556, ERR1022431.contigs.RAST.CDS.1554, ERR1022431.contigs.RAST.CDS.93, ERR1022431.contigs.RAST.CDS.1555, ERR1022431.contigs.RAST.CDS.3190, ERR1022431.contigs.RAST.CDS.1728, ERR1022431.contigs.RAST.CDS.2947

Subsystem: Fructose and mannose metabolism